A KEGG organism pathway
Organism: Rhodanobacter denitrificans (Prokaryotes > Bacteria > other Gammaproteobacteria > Rhodanobacter)
The steps and any description are KEGG's general ones. This genome's genes are matched to them by orthology.

Reaction sequence 1
Step 1: L-Glutamate => L-Glutamyl 5-phosphate. ATP + L-Glutamate <=> ADP + L-Glutamyl 5-phosphate (R00239, EC 2.7.2.11). Catalysed by glutamate 5-kinase: R2APBS1_1211.
Step 2: L-Glutamyl 5-phosphate => L-Glutamate 5-semialdehyde. L-Glutamate 5-semialdehyde + Orthophosphate + NADP+ <=> L-Glutamyl 5-phosphate + NADPH + H+ (R03313, EC 1.2.1.41). Catalysed by glutamate-5-semialdehyde dehydrogenase: R2APBS1_1212.
Step 3: L-Glutamate 5-semialdehyde <=> (S)-1-Pyrroline-5-carboxylate. L-Glutamate 5-semialdehyde <=> (S)-1-Pyrroline-5-carboxylate + H2O (R03314). Non-enzymatic.
Step 4: (S)-1-Pyrroline-5-carboxylate <=> L-Proline. L-Proline + NADP+ <=> (S)-1-Pyrroline-5-carboxylate + NADPH + H+ (R01251, EC 1.5.1.2). Catalysed by pyrroline-5-carboxylate reductase: R2APBS1_0847.

Reaction sequence 2
Step 1: L-Proline => (S)-1-Pyrroline-5-carboxylate. L-Proline + Quinone <=> (S)-1-Pyrroline-5-carboxylate + Hydroquinone (R01253, EC 1.5.5.2). Catalysed by RHH-type transcriptional regulator, proline utilization regulon repressor / proline dehydrogenase / delta 1-pyrroline-5-carboxylate dehydrogenase: R2APBS1_0273.
Step 2: (S)-1-Pyrroline-5-carboxylate <=> L-Glutamate 5-semialdehyde. L-Glutamate 5-semialdehyde <=> (S)-1-Pyrroline-5-carboxylate + H2O (R03314). Non-enzymatic.
Step 3: L-Glutamate 5-semialdehyde => L-Glutamate. L-Glutamate 5-semialdehyde + NADP+ + H2O <=> L-Glutamate + NADPH + H+ (R13148, EC 1.2.1.88). Catalysed by 1-pyrroline-5-carboxylate dehydrogenase: R2APBS1_0798; RHH-type transcriptional regulator, proline utilization regulon repressor / proline dehydrogenase / delta 1-pyrroline-5-carboxylate dehydrogenase: R2APBS1_0273.

Reaction sequence 3 (genes listed for only part of it)
Step 1: L-Arginine => Agmatine. L-Arginine <=> Agmatine + CO2 (R00566, EC 4.1.1.19). Catalysed by arginine decarboxylase: R2APBS1_3859.
Step 2: Agmatine => Putrescine. Reaction R01157. No gene is listed for this step.
Step 3: New starting compound: S-Adenosyl-L-methionine => S-Adenosylmethioninamine. S-Adenosyl-L-methionine + H+ <=> S-Adenosylmethioninamine + CO2 (R00178, EC 4.1.1.50). Catalysed by S-adenosylmethionine decarboxylase: R2APBS1_1692, R2APBS1_3391.
Step 4: S-Adenosylmethioninamine + Putrescine => Spermidine. S-Adenosylmethioninamine + Putrescine <=> 5'-Methylthioadenosine + Spermidine (R01920, EC 2.5.1.16). Catalysed by spermidine synthase: R2APBS1_3860.

Further reactions
- N4-Acetylaminobutanal => 4-Acetamidobutanoate. N4-Acetylaminobutanal + NAD+ + H2O <=> 4-Acetamidobutanoate + NADH + H+ (R05050, EC 1.2.1.3). Catalysed by aldehyde dehydrogenase (NAD+): R2APBS1_0097.
- gamma-L-Glutamylputrescine => gamma-Glutamyl-gamma-aminobutyraldehyde. gamma-L-Glutamylputrescine + H2O + Oxygen <=> gamma-Glutamyl-gamma-aminobutyraldehyde + Ammonia + Hydrogen peroxide (R07415, EC 1.4.3.-). Catalysed by gamma-glutamylputrescine oxidase: R2APBS1_1804.
- (S)-1-Pyrroline-5-carboxylate <=> L-Proline. L-Proline + NAD+ <=> (S)-1-Pyrroline-5-carboxylate + NADH + H+ (R01248, EC 1.5.1.2). Catalysed by pyrroline-5-carboxylate reductase: R2APBS1_0847.
- L-Arginine => L-Ornithine. L-Arginine + H2O <=> L-Ornithine + Urea (R00551, EC 3.5.3.1). Catalysed by arginase: R2APBS1_0521, R2APBS1_2547.
- 4-Guanidinobutanamide => 4-Guanidinobutanoate. 4-Guanidinobutanamide + H2O <=> 4-Guanidinobutanoate + Ammonia (R03180, EC 3.5.1.4). Catalysed by amidase: R2APBS1_1007.
- N-Carbamoylputrescine => Putrescine. N-Carbamoylputrescine + H2O <=> Putrescine + CO2 + Ammonia (R01152, EC 3.5.1.53). Catalysed by N-carbamoylputrescine amidase: R2APBS1_1636.
- 4-Aminobutyraldehyde => 4-Aminobutanoate. 4-Aminobutyraldehyde + NADP+ + H2O <=> 4-Aminobutanoate + NADPH + H+ (R01986, EC 1.2.1.3). Catalysed by aldehyde dehydrogenase (NAD+): R2APBS1_0097.
- 4-Aminobutyraldehyde => 4-Aminobutanoate. 4-Aminobutyraldehyde + NAD+ + H2O <=> 4-Aminobutanoate + NADH + H+ (R02549, EC 1.2.1.3). Catalysed by aldehyde dehydrogenase (NAD+): R2APBS1_0097.
- L-Glutamate 5-semialdehyde => L-Glutamate. L-Glutamate 5-semialdehyde + NAD+ + H2O <=> L-Glutamate + NADH + H+ (R00245, EC 1.2.1.88). Catalysed by 1-pyrroline-5-carboxylate dehydrogenase: R2APBS1_0798; RHH-type transcriptional regulator, proline utilization regulon repressor / proline dehydrogenase / delta 1-pyrroline-5-carboxylate dehydrogenase: R2APBS1_0273.
- (S)-1-Pyrroline-5-carboxylate => L-Glutamate. (S)-1-Pyrroline-5-carboxylate + NAD+ + 2 H2O <=> L-Glutamate + NADH + H+ (R00707, EC 1.2.1.88). Catalysed by 1-pyrroline-5-carboxylate dehydrogenase: R2APBS1_0798; RHH-type transcriptional regulator, proline utilization regulon repressor / proline dehydrogenase / delta 1-pyrroline-5-carboxylate dehydrogenase: R2APBS1_0273.
- L-Proline => Hydroxyproline. L-Proline + 2-Oxoglutarate + Oxygen <=> Hydroxyproline + Succinate + CO2 (R01252, EC 1.14.11.2). Catalysed by prolyl 4-hydroxylase: R2APBS1_0370.
- L-1-Pyrroline-3-hydroxy-5-carboxylate => Hydroxyproline. Hydroxyproline + NAD+ <=> L-1-Pyrroline-3-hydroxy-5-carboxylate + NADH + H+ (R03291, EC 1.5.1.2). Catalysed by pyrroline-5-carboxylate reductase: R2APBS1_0847.
- L-1-Pyrroline-3-hydroxy-5-carboxylate => Hydroxyproline. Hydroxyproline + NADP+ <=> L-1-Pyrroline-3-hydroxy-5-carboxylate + NADPH + H+ (R03293, EC 1.5.1.2). Catalysed by pyrroline-5-carboxylate reductase: R2APBS1_0847.
- L-4-Hydroxyglutamate semialdehyde => L-erythro-4-Hydroxyglutamate. L-erythro-4-Hydroxyglutamate + NADH + H+ <=> L-4-Hydroxyglutamate semialdehyde + NAD+ + H2O (R05051, EC 1.2.1.88). Catalysed by 1-pyrroline-5-carboxylate dehydrogenase: R2APBS1_0798; RHH-type transcriptional regulator, proline utilization regulon repressor / proline dehydrogenase / delta 1-pyrroline-5-carboxylate dehydrogenase: R2APBS1_0273.
- L-erythro-4-Hydroxyglutamate => (4R)-4-Hydroxy-2-oxoglutarate. L-erythro-4-Hydroxyglutamate + 2-Oxoglutarate <=> (4R)-4-Hydroxy-2-oxoglutarate + L-Glutamate (R05052, EC 2.6.1.1). Catalysed by aspartate aminotransferase: R2APBS1_1540.
- L-1-Pyrroline-3-hydroxy-5-carboxylate => L-erythro-4-Hydroxyglutamate. L-1-Pyrroline-3-hydroxy-5-carboxylate + NAD+ + 2 H2O <=> L-erythro-4-Hydroxyglutamate + NADH + H+ (R04444, EC 1.2.1.88). Catalysed by 1-pyrroline-5-carboxylate dehydrogenase: R2APBS1_0798; RHH-type transcriptional regulator, proline utilization regulon repressor / proline dehydrogenase / delta 1-pyrroline-5-carboxylate dehydrogenase: R2APBS1_0273.
- L-1-Pyrroline-3-hydroxy-5-carboxylate => L-erythro-4-Hydroxyglutamate. L-1-Pyrroline-3-hydroxy-5-carboxylate + NADP+ + 2 H2O <=> L-erythro-4-Hydroxyglutamate + NADPH + H+ (R04445, EC 1.2.1.88). Catalysed by 1-pyrroline-5-carboxylate dehydrogenase: R2APBS1_0798; RHH-type transcriptional regulator, proline utilization regulon repressor / proline dehydrogenase / delta 1-pyrroline-5-carboxylate dehydrogenase: R2APBS1_0273.
- Peptide => L-Proline. Peptide + H2O <=> L-Proline + Peptide (R00135, EC 3.4.11.5). Catalysed by proline iminopeptidase: R2APBS1_1058, R2APBS1_3572.

This pathway is Arginine and proline metabolism - Rhodanobacter denitrificans.
KEGG pathway rhd00330
Class: Metabolism > Amino acid metabolism

Modules complete in this genome
- Proline biosynthesis, glutamate => proline (M00015)
- Proline degradation, proline => glutamate (M00970)
